Pyridoxal 5'-phosphate biosynthesis in Candidatus Hakubella thermalkaliphila

Class: Cofactor biosynthesis. Proteins placed by automatic annotation (unreviewed entries).

Member: pyridoxal 5'-phosphate synthase (glutamine hydrolyzing) (EC 4.3.3.6). Genes: pdxS (HKBW3S34_01728, A0A6V8Q6D3)
  aldehydo-D-ribose 5-phosphate + D-glyceraldehyde 3-phosphate + L-glutamine = pyridoxal 5'-phosphate + L-glutamate + phosphate + 3 H2O + H(+) [RHEA:31507]
Member: pyridoxal 5'-phosphate synthase (glutamine hydrolyzing) (EC 4.3.3.6); glutaminase (EC 3.5.1.2). Genes: pdxT (HKBW3S34_01727, A0A6V8Q1I7)
  aldehydo-D-ribose 5-phosphate + D-glyceraldehyde 3-phosphate + L-glutamine = pyridoxal 5'-phosphate + L-glutamate + phosphate + 3 H2O + H(+) [RHEA:31507]
  L-glutamine + H2O = L-glutamate + NH4(+) [RHEA:15889]
